Phosphatidylinositol phosphate biosynthesis in Pavo cristatus

Class: Phospholipid metabolism. Proteins placed by automatic annotation (unreviewed entries).

Member: phosphatidylinositol-4,5-bisphosphate 3-kinase (EC 2.7.1.153). Genes: ENSPSTG00000004033.1 (A0A8C9ETR8), ENSPSTG00000006442.1 (A0A8C9F3L8), ENSPSTG00000009320.1 (A0A8C9FD10), ENSPSTG00000014209.1 (A0A8C9FRV8), ENSPSTG00000001781.1 (A0A8C9L4B8)
  a 1,2-diacyl-sn-glycero-3-phospho-(1D-myo-inositol-4,5-bisphosphate) + ATP = a 1,2-diacyl-sn-glycero-3-phospho-(1D-myo-inositol-3,4,5-trisphosphate) + ADP + H(+) [RHEA:21292]
